Organism: Zophobihabitans entericus IPMB12, genome GCF_011745665.1 (Gammaproteobacteria); 8 of 12 orthologous groups of one pathway present.

- AtpA, FoF1-type ATP synthase, alpha subunit (COG0056; EC 7.1.2.2): IPMB12_RS02875 (WP_267313354.1, 514 aa)
  ATP + H2O + 4 H(+)(in) = ADP + phosphate + 5 H(+)(out)
- AtpD, FoF1-type ATP synthase, beta subunit (COG0055; EC 7.1.2.2): IPMB12_RS02885 (WP_166914776.1, 460 aa)
  ATP + H2O + 4 H(+)(in) = ADP + phosphate + 5 H(+)(out)
- AtpG, FoF1-type ATP synthase, gamma subunit (COG0224; EC 7.1.2.2): IPMB12_RS02880 (WP_166914774.1, 289 aa)
  ATP + H2O + 4 H(+)(in) = ADP + phosphate + 5 H(+)(out)
- AtpH, FoF1-type ATP synthase, delta subunit (COG0712; EC 7.1.2.2): IPMB12_RS02870 (WP_166914769.1, 182 aa)
  ATP + H2O + 4 H(+)(in) = ADP + phosphate + 5 H(+)(out)
- AtpC, FoF1-type ATP synthase, epsilon subunit (COG0355; EC 7.1.2.2): IPMB12_RS02890 (WP_166914778.1, 141 aa)
  ATP + H2O + 4 H(+)(in) = ADP + phosphate + 5 H(+)(out)
- AtpB, FoF1-type ATP synthase, membrane subunit a (COG0356; EC 7.1.2.2): IPMB12_RS02855 (WP_166914763.1, 262 aa)
  ATP + H2O + 4 H(+)(in) = ADP + phosphate + 5 H(+)(out)
- AtpF, FoF1-type ATP synthase, membrane subunit b or b' (COG0711; EC 7.1.2.2): IPMB12_RS02865 (WP_166914767.1, 156 aa)
  ATP + H2O + 4 H(+)(in) = ADP + phosphate + 5 H(+)(out)
- AtpE, FoF1-type ATP synthase, membrane subunit c/Archaeal/vacuolar-type H+-ATPase, subunit K (COG0636; EC 7.1.2.2): IPMB12_RS02860 (WP_166914765.1, 78 aa)
  ATP + H2O + 4 H(+)(in) = ADP + phosphate + 5 H(+)(out)
Not found in this genome: AtpI (COG3312), AtpZ (COG5336), Atp1 (COG5756), AtpR (COG5757)

Pathway or system: FoF1-type ATP synthase.
